Cell cycle organisation > cytokinesis > phragmoplast microtubule organization > microtubule-based motor protein (Kinesin-10)
Digitaria exilis, MapMan bin assignment (PLAZA 5.0)

Identifier: 13.4.3.4
Parent bin: Cell cycle organisation > cytokinesis > phragmoplast microtubule organization

Genes assigned to this bin (2):
- Dexi1A01G0030940
- Dexi1B01G0029960
